A KEGG organism pathway
Organism: Schleiferilactobacillus harbinensis (Prokaryotes > Bacteria > Bacilli > Schleiferilactobacillus)
Genes are placed on KEGG's reference pathway by orthology. The organism may not use every step.

Reactions:
  Ammonia => L-Glutamine. ATP + L-Glutamate + Ammonia <=> ADP + Orthophosphate + L-Glutamine (R00253, EC 6.3.1.2). Catalysed by glutamine synthetase: glnA (D1010_10845).
  L-Glutamine => Carbamoyl phosphate. 2 ATP + L-Glutamine + HCO3- + H2O <=> 2 ADP + Orthophosphate + L-Glutamate + Carbamoyl phosphate (R00575, EC 6.3.5.5). Catalysed by carbamoyl-phosphate synthase large subunit: carB (D1010_06765), D1010_08720; carbamoyl-phosphate synthase small subunit: D1010_06770, D1010_08725.
  L-Glutamine => Ammonia. L-Glutamine + H2O <=> L-Glutamate + Ammonia (R00256, EC 3.5.1.2, 6.3.5.5). Catalysed by carbamoyl-phosphate synthase large subunit: carB, D1010_08720; carbamoyl-phosphate synthase small subunit: D1010_06770, D1010_08725; phosphoribosylformylglycinamidine synthase subunit PurQ / glutaminase: purQ (D1010_13950).

This pathway is Arginine biosynthesis - Schleiferilactobacillus harbinensis.
KEGG pathway lhb00220
Class: Metabolism > Amino acid metabolism
